DTTP biosynthesis in Roseovarius litorisediminis

Class: Pyrimidine metabolism. Proteins placed by automatic annotation (unreviewed entries).

Member: thymidylate synthase (EC 2.1.1.45). Genes: thyA (PEL8287_02809, A0A1Y5T0A1)
  dUMP + (6R)-5,10-methylene-5,6,7,8-tetrahydrofolate = 7,8-dihydrofolate + dTMP [RHEA:12104]
